GALNT5
Organism: Homo sapiens
Evidence: text mining, prediction, high-throughput screens or automatic expansion of pathway diagrams; not curated as such by hand
Identifier: Q7Z7M9
Protein name: Polypeptide N-acetylgalactosaminyltransferase 5

Text-mined or predicted regulation:
- Transcription factors without a cited paper, each regulates transcription of GALNT5: CREB3, FOXK2, SOX6, TCF7, ZBED1, ZEB2, ZNF318 [ReMap, DoRothEA confidence D]; CTCF, EGR1, ESR1, FOS, GATA2, GATA3, HNF4A, RUNX1, STAT1, TFAP2C, TP53, VDR [PAZAR, DoRothEA confidence D]; FOXA1 [ARACNe-GTEx, PAZAR, DoRothEA confidence D]; JUN, TAL1 [ENCODE-proximal]